One subsystem of AGORA2 Clostridium stercorarium subsp leptospartum DSM 9219, a genome-scale metabolic model of Clostridium stercorarium subsp leptospartum DSM 9219, version 2.01: 3 reactions and 2 genes.

reaction | equation | compartment | EC | gene rule | PMID
8-amino-7-oxononanoate synthase | L-alanine + H+ + Pimeloyl-CoA <=> 8-Amino-7-oxononanoate + CO2 + CoA | cytosol | 2.3.1.47 | CSTERLE_RS11815 | -
biotin-[acetyl-CoA-carboxylase] ligase, irreversible | Biotinyl-5-AMP + Diphosphate => ATP + Biotin + H+ | cytosol | 6.2.1.11, 6.3.4.9, 6.3.4.10, 6.3.4.11, 6.3.4.15 | CSTERLE_RS13310 | -
biotin-carboxyl-carrier-protein:carbon-dioxide ligase (ADP-forming) | Holocarboxylase (biotin covalent bound to Lys residue of apoC) + ATP + Bicarbonate => ADP + Carboxybiotin-carboxyl-carrier protein + H+ + phosphate | cytosol | - | CSTERLE_RS13310 and unknown gene and CSTERLE_RS13310 and unknown gene | -

Genes: CSTERLE_RS11815, CSTERLE_RS13310

Subsystem: Biotin metabolism